LPS lipid A biosynthesis in Formosa agariphila KMM 3901

Class: Bacterial outer membrane biogenesis. Proteins placed by automatic annotation (unreviewed entries).

Member: UDP-3-O-(3-hydroxymyristoyl)glucosamine N-acyltransferase (EC 2.3.1.191). Genes: lpxD (BN863_14670, T2KMG2)
  a UDP-3-O-[(3R)-3-hydroxyacyl]-alpha-D-glucosamine + a (3R)-hydroxyacyl-[ACP] = a UDP-2-N,3-O-bis[(3R)-3-hydroxyacyl]-alpha-D-glucosamine + holo-[ACP] + H(+) [RHEA:53836]
